A KEGG organism pathway
Organism: Exiguobacterium acetylicum (Prokaryotes > Bacteria > Bacilli > Exiguobacterium)
Genes are placed on KEGG's reference pathway by orthology. The organism may not use every step.

[Genes]
  secY (KKI46_00775): preprotein translocase subunit SecY [K03076]
  secE (KKI46_00600): preprotein translocase subunit SecE [K03073]
  secG (KKI46_13035): preprotein translocase subunit SecG [K03075]
  secD (KKI46_11625): protein translocase subunit SecD [K12257]
  yajC (KKI46_11630): preprotein translocase subunit YajC [K03210]
  yidC (KKI46_16430): membrane protein insertase YidC [K03217]
  secA (KKI46_13270): preprotein translocase subunit SecA [K03070; EC 7.4.2.8]
  secA2 (KKI46_13540): accessory Sec system translocase SecA2 [K03070; EC 7.4.2.8]
  ffh (KKI46_10665): signal recognition particle protein [K03106; EC 3.6.5.4]
  ftsY (KKI46_10675): signal recognition particle-docking protein FtsY [K03110]
  KKI46_15045: twin-arginine translocase TatA/TatE family subunit [K03116]
  tatC (KKI46_15040): twin-arginine translocase subunit TatC [K03118]
  lepB (KKI46_10640): signal peptidase I [K03100; EC 3.4.21.89]
  lspA (KKI46_10910): signal peptidase II [K03101; EC 3.4.23.36]

This pathway is Protein export - Exiguobacterium acetylicum.
KEGG pathway eace03060
Class: Genetic Information Processing > Folding, sorting and degradation
